Pathway: Naphthalene degradation - Rhodococcus gordoniae
KEGG pathway rgor00626
Organism: Rhodococcus gordoniae (Prokaryotes > Bacteria > Actinomycetota > Rhodococcus)
Projected from a reference pathway through KEGG orthologs, so not all of it need apply to this organism.
Class: Metabolism > Xenobiotics biodegradation and metabolism

Reactions:
* 1-Hydroxymethylnaphthalene => 1-Naphthaldehyde. 1-Hydroxymethylnaphthalene + NAD+ <=> 1-Naphthaldehyde + NADH + H+ (R06917, EC 1.1.1.1). Catalysed by S-(hydroxymethyl)glutathione dehydrogenase / alcohol dehydrogenase: NMQ04_13110, NMQ04_21410; alcohol dehydrogenase, propanol-preferring: NMQ04_17940.
* (2-Naphthyl)methanol => 2-Naphthaldehyde. (2-Naphthyl)methanol + NAD+ <=> 2-Naphthaldehyde + NADH + H+ (R06927, EC 1.1.1.1). Catalysed by S-(hydroxymethyl)glutathione dehydrogenase / alcohol dehydrogenase: NMQ04_13110, NMQ04_21410; alcohol dehydrogenase, propanol-preferring: NMQ04_17940.
